Lipoprotein biosynthesis (N-acyl transfer) in Duganella callida

Class: Protein modification. Proteins placed by automatic annotation (unreviewed entries).

Member: apolipoprotein N-acyltransferase (EC 2.3.1.269). Genes: lnt (E4L98_29605, A0A4Y9RTR4)
  N-terminal S-1,2-diacyl-sn-glyceryl-L-cysteinyl-[lipoprotein] + a glycerophospholipid = N-acyl-S-1,2-diacyl-sn-glyceryl-L-cysteinyl-[lipoprotein] + a 2-acyl-sn-glycero-3-phospholipid + H(+) [RHEA:48228]
